Arginine and proline metabolism in Aquifex aeolicus VF5
Subsystem of EMBL GEMs Aquifex aeolicus VF5, a genome-scale metabolic model of Aquifex aeolicus VF5. It holds 25 reactions and 23 genes.
The model file names no subsystems; reactions are grouped by the subsystem or pathway that their identifiers have in BiGG, VMH, KEGG or MetaCyc, so a group may be only a fragment of its pathway.

reaction | equation | compartment | EC | gene rule | PMID
ACODA: Acetylornithine deacetylase | N2-Acetyl-L-ornithine + H2O → Acetate + Ornithine | cytosol | 3.5.1.16 | - | -
OCBT: Ornithine carbamoyltransferase | Carbamoyl phosphate + Ornithine ⇌ L-Citrulline + H+ + Phosphate | cytosol | 2.1.3.3 | NP_214173.1 | -
ARGSS: Argininosuccinate synthase | L-Aspartate + ATP + L-Citrulline → AMP + N(omega)-(L-Arginino)succinate + H+ + Diphosphate | cytosol | 6.3.4.5 | NP_213777.1 | -
ARGSL: Argininosuccinate lyase | N(omega)-(L-Arginino)succinate ⇌ L-Arginine + Fumarate | cytosol | 4.3.2.1 | NP_213947.1 | -
ORNDC: Ornithine Decarboxylase | H+ + Ornithine → CO2 + Putrescine | cytosol | 4.1.1.17 | NP_213500.1 | -
SPMS: Spermidine synthase | S-Adenosylmethioninamine + Putrescine → 5-Methylthioadenosine + H+ + Spermidine | cytosol | 2.5.1.16 | NP_213033.1 or NP_213929.1 | -
MTAP: 5  methylthioadenosine phosphorylase | 5-Methylthioadenosine + Phosphate → Adenine + 5-Methylthio-5-deoxy-D-ribose 1-phosphate | cytosol | 2.4.2.28 | NP_213399.1 | -
MTRI: 5-methylthioribose-1-phosphate isomerase | 5-Methylthio-5-deoxy-D-ribose 1-phosphate ⇌ 5-Methylthio-5-deoxy-D-ribulose 1-phosphate | cytosol | 5.3.1.23 | NP_214448.1 | -
MDRPD: 5-Methylthio-5-deoxy-D-ribulose 1-phosphate dehydratase | 5-Methylthio-5-deoxy-D-ribulose 1-phosphate → H2O + 2,3-diketo-5-methylthio-1-phosphopentane | cytosol | 4.2.1.109 | NP_214357.1 | -
DKMPPD: 2,3-diketo-5-methylthio-1-phosphopentane degradation reaction | H2O + O2 + 2,3-diketo-5-methylthio-1-phosphopentane → Formate + 2 H+ + Phosphate + 2-keto-4-methylthiobutyrate | cytosol | - | - | -
ORNTA: Ornithine transaminase | 2-Oxoglutarate + Ornithine → L-Glutamate + L-Glutamate 5-semialdehyde | cytosol | 2.6.1.13 | NP_213001.1 | -
G5SADs: L-glutamate 5-semialdehyde dehydratase (spontaneous) | L-Glutamate 5-semialdehyde → 1-Pyrroline-5-carboxylate + H+ + H2O | cytosol | - | none (spontaneous) | -
P5CR: Pyrroline-5-carboxylate reductase | 1-Pyrroline-5-carboxylate + 2 H+ + Nicotinamide adenine dinucleotide phosphate - reduced → Nicotinamide adenine dinucleotide phosphate + L-Proline | cytosol | 1.5.1.2 | NP_213113.1 | -
P5CRx: Pyrroline-5-carboxylate reductase(nadh) | 1-Pyrroline-5-carboxylate + 2 H+ + Nicotinamide adenine dinucleotide - reduced → Nicotinamide adenine dinucleotide + L-Proline | cytosol | 1.5.99.8 | NP_213113.1 | -
ACGS: N-acetylglutamate synthase | Acetyl-CoA + L-Glutamate → N-Acetyl-L-glutamate + Coenzyme A + H+ | cytosol | 2.3.1.1 | NP_213663.1 or NP_213936.1 | -
ACGK: Acetylglutamate kinase | N-Acetyl-L-glutamate + ATP → N-Acetyl-L-glutamyl 5-phosphate + ADP | cytosol | 2.7.2.8 | NP_214417.1 | -
AGPR: N-acetyl-g-glutamyl-phosphate reductase | N-Acetyl-L-glutamate 5-semialdehyde + Nicotinamide adenine dinucleotide phosphate + Phosphate ⇌ N-Acetyl-L-glutamyl 5-phosphate + H+ + Nicotinamide adenine dinucleotide phosphate - reduced | cytosol | 1.2.1.38 | NP_214292.1 | -
ACOTA: Acetylornithine transaminase | N2-Acetyl-L-ornithine + 2-Oxoglutarate ⇌ N-Acetyl-L-glutamate 5-semialdehyde + L-Glutamate | cytosol | 2.6.1.11 | NP_213001.1 | -
GLU5K: Glutamate 5-kinase | ATP + L-Glutamate → ADP + L-Glutamate 5-phosphate | cytosol | 2.7.2.11 | NP_213773.1 | -
G5SD: Glutamate-5-semialdehyde dehydrogenase | L-Glutamate 5-phosphate + H+ + Nicotinamide adenine dinucleotide phosphate - reduced → L-Glutamate 5-semialdehyde + Nicotinamide adenine dinucleotide phosphate + Phosphate | cytosol | 1.2.1.41 | NP_213729.1 | -
ADMDC: Adenosylmethionine decarboxylase | S-Adenosyl-L-methionine + H+ → S-Adenosylmethioninamine + CO2 | cytosol | 4.1.1.50 | NP_213175.1 | -
CBPS: Carbamoyl-phosphate synthase (glutamine-hydrolysing) | 2 ATP + L-Glutamine + H2O + Bicarbonate → 2 ADP + Carbamoyl phosphate + L-Glutamate + 2 H+ + Phosphate | cytosol | 6.3.5.5 | NP_214438.1 or (NP_213287.1 and NP_213797.1) or (NP_213287.1 and NP_214438.1) | -
GHBDHx: Gamma-hydroxybutyrate dehydrogenase (NADH) | H+ + Nicotinamide adenine dinucleotide - reduced + Succinic semialdehyde ⇌ Gamma-hydroxybutyrate + Nicotinamide adenine dinucleotide | cytosol | 1.1.1.61 | - | -
SSALx: Succinate-semialdehyde dehydrogenase (NAD) | H2O + Nicotinamide adenine dinucleotide + Succinic semialdehyde → 2 H+ + Nicotinamide adenine dinucleotide - reduced + Succinate | cytosol | 1.2.1.24 | NP_213014.1 or NP_213133.1 | -
SSALy: Succinate-semialdehyde dehydrogenase (NADP) | H2O + Nicotinamide adenine dinucleotide phosphate + Succinic semialdehyde → 2 H+ + Nicotinamide adenine dinucleotide phosphate - reduced + Succinate | cytosol | 1.2.1.79 | NP_213133.1 | -